Lipid IV(A) biosynthesis in [Enterobacter] lignolyticus SCF1

Class: Glycolipid biosynthesis. Proteins placed by automatic annotation (unreviewed entries).

Sub-pathway: lipid IV(A) from (3R)-3-hydroxytetradecanoyl-[acyl-carrier-protein] and UDP-N-acetyl-alpha-D-glucosamine
Step 1 of 6: acyl-[acyl-carrier-protein]--UDP-N-acetylglucosamine O-acyltransferase (EC 2.3.1.129). Genes: lpxA (Entcl_3556, E3G900)
  a (3R)-hydroxyacyl-[ACP] + UDP-N-acetyl-alpha-D-glucosamine = a UDP-3-O-[(3R)-3-hydroxyacyl]-N-acetyl-alpha-D-glucosamine + holo-[ACP] [RHEA:67812]
Step 2 of 6: UDP-3-O-acyl-N-acetylglucosamine deacetylase (EC 3.5.1.108). Genes: lpxC (Entcl_3630, E3G9U4)
  a UDP-3-O-[(3R)-3-hydroxyacyl]-N-acetyl-alpha-D-glucosamine + H2O = a UDP-3-O-[(3R)-3-hydroxyacyl]-alpha-D-glucosamine + acetate [RHEA:67816]
Step 3 of 6: UDP-3-O-(3-hydroxymyristoyl)glucosamine N-acyltransferase (EC 2.3.1.191). Genes: lpxD (Entcl_3558, E3G902)
  a UDP-3-O-[(3R)-3-hydroxyacyl]-alpha-D-glucosamine + a (3R)-hydroxyacyl-[ACP] = a UDP-2-N,3-O-bis[(3R)-3-hydroxyacyl]-alpha-D-glucosamine + holo-[ACP] + H(+) [RHEA:53836]
  UDP-3-O-[(3R)-3-hydroxytetradecanoyl]-alpha-D-glucosamine + (3R)-hydroxytetradecanoyl-[ACP] = UDP-2-N,3-O-bis[(3R)-3-hydroxytetradecanoyl]-alpha-D-glucosamine + holo-[ACP] + H(+) [RHEA:17817]
Step 4 of 6: UDP-2,3-diacylglucosamine diphosphatase (EC 3.6.1.54). Genes: lpxH (Entcl_3291, E3G677)
  UDP-2-N,3-O-bis[(3R)-3-hydroxytetradecanoyl]-alpha-D-glucosamine + H2O = 2-N,3-O-bis[(3R)-3-hydroxytetradecanoyl]-alpha-D-glucosaminyl 1-phosphate + UMP + 2 H(+) [RHEA:25213]
Step 5 of 6: lipid-A-disaccharide synthase (EC 2.4.1.182). Genes: lpxB (Entcl_3555, E3G8C8)
  a lipid X + a UDP-2-N,3-O-bis[(3R)-3-hydroxyacyl]-alpha-D-glucosamine = a lipid A disaccharide + UDP + H(+) [RHEA:67828]
  2-N,3-O-bis[(3R)-3-hydroxytetradecanoyl]-alpha-D-glucosaminyl 1-phosphate + UDP-2-N,3-O-bis[(3R)-3-hydroxytetradecanoyl]-alpha-D-glucosamine = lipid A disaccharide (E. coli) + UDP + H(+) [RHEA:22668]
Step 6 of 6: tetraacyldisaccharide 4'-kinase (EC 2.7.1.130). Genes: lpxK (Entcl_2870, E3G1B5)
  a lipid A disaccharide + ATP = a lipid IVA + ADP + H(+) [RHEA:67840]
